# Ubiquinone and other terpenoid-quinone biosynthesis - Fuscovulum ytuae
KEGG pathway fyt00130
Organism: Fuscovulum ytuae (Prokaryotes > Bacteria > Alphaproteobacteria > Fuscovulum)
Genes are placed on KEGG's reference pathway by orthology. The organism may not use every step.
Only part of this genome's gene assignments is listed here.
Class: Metabolism > Metabolism of cofactors and vitamins

Ubiquinone (UQ), also called coenzyme Q, and plastoquinone (PQ) are electron carriers in oxidative phosphorylation and photosynthesis, respectively. The quinoid nucleus of ubiquinone is derived from the shikimate pathway; 4-hydroxybenzoate is directly formed from chorismate in bacteria, while it can be formed from either chorismate or tyrosine in yeast. The following biosynthesis of terpenoid moiety involves reactions of prenylation, decarboxylation, and three hydroxylations alternating with three methylations. The order of these reactions are somewhat different between bacteria and yeast. Phylloquinone (vitamin K1), menaquinone (vitamin K2), and tocopherol (vitamin E) are fat-soluble vitamins. Phylloquinone is a compound present in all photosynthetic plants serving as a cofactor for photosystem I-mediated electron transport. Menaquinone is an obligatory component of the electron-transfer pathway in bacteria.

## Reactions
* 4-Hydroxybenzoate + all-trans-Polyprenyl diphosphate => 4-Hydroxy-3-polyprenylbenzoate. all-trans-Polyprenyl diphosphate + 4-Hydroxybenzoate <=> 4-Hydroxy-3-polyprenylbenzoate + Diphosphate (R05000, EC 2.5.1.39). Catalysed by 4-hydroxybenzoate polyprenyltransferase: ubiA (QF092_16180).
* 2-Methoxy-6-all-trans-polyprenyl-1,4-benzoquinol => 5-Methoxy-2-methyl-3-(all-trans-polyprenyl)benzene-1,4-diol. S-Adenosyl-L-methionine + 2-Methoxy-6-all-trans-polyprenyl-1,4-benzoquinol <=> S-Adenosyl-L-homocysteine + 5-Methoxy-2-methyl-3-(all-trans-polyprenyl)benzene-1,4-diol (R09737, EC 2.1.1.201). Catalysed by demethylmenaquinone methyltransferase / 2-methoxy-6-polyprenyl-1,4-benzoquinol methylase: ubiE (QF092_13285).
* Demethylmenaquinol => Menaquinol. Demethylmenaquinol + S-Adenosyl-L-methionine <=> Menaquinol + S-Adenosyl-L-homocysteine (R09736, EC 2.1.1.163). Catalysed by demethylmenaquinone methyltransferase / 2-methoxy-6-polyprenyl-1,4-benzoquinol methylase: ubiE.
* 2-Polyprenyl-6-hydroxyphenol => 2-Polyprenyl-6-methoxyphenol. 2-Polyprenyl-6-hydroxyphenol + S-Adenosyl-L-methionine <=> 2-Polyprenyl-6-methoxyphenol + S-Adenosyl-L-homocysteine (R08769, EC 2.1.1.222). Catalysed by 2-polyprenyl-6-hydroxyphenyl methylase / 3-demethylubiquinone-9 3-methyltransferase: ubiG (QF092_12600).
* 3-Demethylubiquinol => Ubiquinol. S-Adenosyl-L-methionine + 3-Demethylubiquinol <=> S-Adenosyl-L-homocysteine + Ubiquinol (R12657, EC 2.1.1.64). Catalysed by 2-polyprenyl-6-hydroxyphenyl methylase / 3-demethylubiquinone-9 3-methyltransferase: ubiG.
* Phylloquinone => Phylloquinol. Phylloquinone + NADH + H+ <=> Phylloquinol + NAD+ (R03816, EC 1.6.5.2). Catalysed by NAD(P)H dehydrogenase (quinone): QF092_04140, QF092_12090.
* Menaquinone => Menaquinol. Menaquinone + H+ + NADH <=> Menaquinol + NAD+ (R02964, EC 1.6.5.2). Catalysed by NAD(P)H dehydrogenase (quinone): QF092_04140, QF092_12090.
* 3-(4-Hydroxyphenyl)pyruvate => Homogentisate. 3-(4-Hydroxyphenyl)pyruvate + Oxygen <=> Homogentisate + CO2 (R02521, EC 1.13.11.27). Catalysed by 4-hydroxyphenylpyruvate dioxygenase: hppD (QF092_05770).
* 4-Hydroxybenzoyl-CoA => 4-Hydroxybenzoate. 4-Hydroxybenzoyl-CoA + H2O <=> 4-Hydroxybenzoate + CoA (R01301, EC 3.1.2.23). Catalysed by 4-hydroxybenzoyl-CoA thioesterase: QF092_08615, QF092_08730.
* 2-Polyprenyl-6-methoxy-1,4-benzoquinone + S-Adenosyl-L-methionine <=> 2-Polyprenyl-3-methyl-6-methoxy-1,4-benzoquinone + S-Adenosyl-L-homocysteine (R08774). Catalysed by demethylmenaquinone methyltransferase / 2-methoxy-6-polyprenyl-1,4-benzoquinol methylase: ubiE.
